MapMan bin: Cell wall organisation > cellulose > cellulose synthase complex (CSC) > CSC components > cellulose synthase (CesA)
Species: Erigeron canadensis
Database: MapMan bin assignment (PLAZA 5.0)
Identifier: 21.1.1.1.1
Parent bin: Cell wall organisation > cellulose > cellulose synthase complex (CSC) > CSC components

Genes assigned to this bin (8):
- ECA234G3932
- ECA247G2211
- ECA246G0519
- ECA236G3832
- ECA236G1698
- ECA248G3008
- ECA247G0277
- ECA246G5181
